Path2Models BMID000000140301: Pentose and glucuronate interconversions
Organism: Borrelia recurrentis (strain A1)
1 reaction and 2 genes.
The model assigns no subsystems; reactions are grouped by the KEGG pathway of their KEGG reaction, so a group may be only a fragment of its pathway. Arrows are two-way because the pipeline did not curate directions.

reaction | equation | compartment | EC | gene rule | PMID
MNXR37123_i: UTP:alpha-D-glucose-1-phosphate uridylyltransferase | H(+) + diphosphate(3-) + UDP-D-glucose(2-) <-> H(+) + UTP (3-) + alpha-D-glucose 1-phosphate(2-) | intracellular | 2.7.7.9 | BRE_206 or MetaCyc_GJIA_206_MONOMER | -